Organism: Sorghum bicolor
Source: MapMan bin assignment (PLAZA 5.0)

Genes assigned to this bin (1):
- LOC8083225 (probable BRI1 kinase inhibitor 1)

MapMan bin: Phytohormone action > brassinosteroid > perception and signal transduction > receptor complex > receptor kinase inhibitor (BKI)
Identifier: 11.3.2.1.3
Parent bin: Phytohormone action > brassinosteroid > perception and signal transduction > receptor complex
